Organism: Davidia involucrata
Source: MapMan bin assignment (PLAZA 5.0)

Subunit b_ (1):
Dinv08635

MapMan bin: Photosynthesis > photophosphorylation > ATP synthase complex > membrane CF0 subcomplex
Identifier: 1.1.9.1
Parent bin: Photosynthesis > photophosphorylation > ATP synthase complex
Child terms with annotated genes: Photosynthesis > photophosphorylation > ATP synthase complex > membrane CF0 subcomplex > subunit b_ (1)
